MapMan bin: Phytohormone action > abscisic acid > perception and signalling > signal transducer (SDIR1)
Species: Sorghum bicolor
Database: MapMan bin assignment (PLAZA 5.0)
Identifier: 11.1.2.5
Parent bin: Phytohormone action > abscisic acid > perception and signalling

Genes assigned to this bin (1):
- LOC8081512 (E3 ubiquitin-protein ligase SDIR1)
